Amino acid metabolism > biosynthesis > pyruvate family > pyruvate-derived amino acids > leucine > isopropylmalate isomerase heterodimer > small subunit
Actinidia chinensis, MapMan bin assignment (PLAZA 5.0)

Identifier: 4.1.3.2.5.2.2
Parent bin: Amino acid metabolism > biosynthesis > pyruvate family > pyruvate-derived amino acids > leucine > isopropylmalate isomerase heterodimer

Genes assigned to this bin (2):
- Actinidia10839
- Actinidia31515
